Organism: Pseudomonas moorei. Proteins placed by automatic annotation (unreviewed entries).

Member: GDP-mannose 6-dehydrogenase (EC 1.1.1.132). Genes: SAMN04490195_4449 (A0A1H1HRK9)
  GDP-alpha-D-mannose + 2 NAD(+) + H2O = GDP-alpha-D-mannuronate + 2 NADH + 3 H(+) [RHEA:21728]
Other members. Genes: SAMN04490195_4455 (A0A1H1HRR8), SAMN04490195_4458 (A0A1H1HRW5), SAMN04490195_4459 (A0A1H1HRX6), SAMN04490195_4457 (A0A1H1HSW3)

Pathway: alginate biosynthesis (glycan biosynthesis) in Pseudomonas moorei.
